# Fatty acid biosynthesis - Pseudomonas fuscovaginae
KEGG pathway pfuv00061
Organism: Pseudomonas fuscovaginae (Prokaryotes > Bacteria > other Gammaproteobacteria > Pseudomonas)
The steps and any description are KEGG's general ones. This genome's genes are matched to them by orthology.
Only part of this genome's gene assignments is listed here.
Class: Metabolism > Lipid metabolism

Fatty acid biosynthesis, elongation (module M00083, complete in this genome)
(1) Acetyl-[acyl-carrier protein] + Malonyl-[acyl-carrier protein] => Acetoacetyl-[acp]. Reaction R04355.
(2) Acetoacetyl-[acp] <=> (3R)-3-Hydroxybutanoyl-[acyl-carrier protein]. (3R)-3-Hydroxybutanoyl-[acyl-carrier protein] + NADP+ <=> Acetoacetyl-[acp] + NADPH + H+ (R04533, EC 1.1.1.100). Catalysed by 3-oxoacyl-[acyl-carrier protein] reductase: NLK61_11145.
(3) (3R)-3-Hydroxybutanoyl-[acyl-carrier protein] <=> But-2-enoyl-[acyl-carrier protein]. (3R)-3-Hydroxybutanoyl-[acyl-carrier protein] <=> But-2-enoyl-[acyl-carrier protein] + H2O (R04428, EC 4.2.1.59). Catalysed by 3-hydroxyacyl-[acyl-carrier protein] dehydratase / trans-2-decenoyl-[acyl-carrier protein] isomerase: fabA (NLK61_05935); 3-hydroxyacyl-[acyl-carrier-protein] dehydratase: fabZ (NLK61_07260).
(4) But-2-enoyl-[acyl-carrier protein] <=> Butyryl-[acp]. Butyryl-[acp] + NAD+ <=> But-2-enoyl-[acyl-carrier protein] + NADH + H+ (R04429, EC 1.3.1.9). Catalysed by enoyl-[acyl-carrier protein] reductase / trans-2-enoyl-CoA reductase (NAD+): fabV (NLK61_01870).
(5) Butyryl-[acp] + Malonyl-[acyl-carrier protein] => 3-Oxohexanoyl-[acp]. Reaction R04952.
(6) 3-Oxohexanoyl-[acp] <=> (3R)-3-Hydroxyhexanoyl-[acyl-carrier protein]. (3R)-3-Hydroxyhexanoyl-[acyl-carrier protein] + NADP+ <=> 3-Oxohexanoyl-[acp] + NADPH + H+ (R04953, EC 1.1.1.100). Catalysed by 3-oxoacyl-[acyl-carrier protein] reductase: NLK61_11145.
(7) (3R)-3-Hydroxyhexanoyl-[acyl-carrier protein] <=> trans-Hex-2-enoyl-[acp]. (3R)-3-Hydroxyhexanoyl-[acyl-carrier protein] <=> trans-Hex-2-enoyl-[acp] + H2O (R04954, EC 4.2.1.59). Catalysed by 3-hydroxyacyl-[acyl-carrier protein] dehydratase / trans-2-decenoyl-[acyl-carrier protein] isomerase: fabA; 3-hydroxyacyl-[acyl-carrier-protein] dehydratase: fabZ.
(8) trans-Hex-2-enoyl-[acp] <=> Hexanoyl-[acp]. Hexanoyl-[acp] + NAD+ <=> trans-Hex-2-enoyl-[acp] + NADH + H+ (R04955, EC 1.3.1.9). Catalysed by enoyl-[acyl-carrier protein] reductase / trans-2-enoyl-CoA reductase (NAD+): fabV.
(9) Hexanoyl-[acp] + Malonyl-[acyl-carrier protein] => 3-Oxooctanoyl-[acp]. Reaction R04957.
(10) 3-Oxooctanoyl-[acp] <=> (3R)-3-Hydroxyoctanoyl-[acyl-carrier protein]. (3R)-3-Hydroxyoctanoyl-[acyl-carrier protein] + NADP+ <=> 3-Oxooctanoyl-[acp] + NADPH + H+ (R04536, EC 1.1.1.100). Catalysed by 3-oxoacyl-[acyl-carrier protein] reductase: NLK61_11145.
(11) (3R)-3-Hydroxyoctanoyl-[acyl-carrier protein] <=> trans-Oct-2-enoyl-[acp]. (3R)-3-Hydroxyoctanoyl-[acyl-carrier protein] <=> trans-Oct-2-enoyl-[acp] + H2O (R04537, EC 4.2.1.59). Catalysed by 3-hydroxyacyl-[acyl-carrier protein] dehydratase / trans-2-decenoyl-[acyl-carrier protein] isomerase: fabA; 3-hydroxyacyl-[acyl-carrier-protein] dehydratase: fabZ.
(12) trans-Oct-2-enoyl-[acp] <=> Octanoyl-[acp]. Octanoyl-[acp] + NAD+ <=> trans-Oct-2-enoyl-[acp] + NADH + H+ (R04958, EC 1.3.1.9). Catalysed by enoyl-[acyl-carrier protein] reductase / trans-2-enoyl-CoA reductase (NAD+): fabV.
(13) Octanoyl-[acp] + Malonyl-[acyl-carrier protein] => 3-Oxodecanoyl-[acp]. Reaction R04960.
(14) 3-Oxodecanoyl-[acp] <=> (3R)-3-Hydroxydecanoyl-[acyl-carrier protein]. (3R)-3-Hydroxydecanoyl-[acyl-carrier protein] + NADP+ <=> 3-Oxodecanoyl-[acp] + NADPH (R04534, EC 1.1.1.100). Catalysed by 3-oxoacyl-[acyl-carrier protein] reductase: NLK61_11145.
(15) (3R)-3-Hydroxydecanoyl-[acyl-carrier protein] <=> trans-Dec-2-enoyl-[acp]. (3R)-3-Hydroxydecanoyl-[acyl-carrier protein] <=> trans-Dec-2-enoyl-[acp] + H2O (R04535, EC 4.2.1.59). Catalysed by 3-hydroxyacyl-[acyl-carrier protein] dehydratase / trans-2-decenoyl-[acyl-carrier protein] isomerase: fabA; 3-hydroxyacyl-[acyl-carrier-protein] dehydratase: fabZ.
(16) trans-Dec-2-enoyl-[acp] <=> Decanoyl-[acp]. Decanoyl-[acp] + NAD+ <=> trans-Dec-2-enoyl-[acp] + NADH + H+ (R04961, EC 1.3.1.9). Catalysed by enoyl-[acyl-carrier protein] reductase / trans-2-enoyl-CoA reductase (NAD+): fabV.
(17) Decanoyl-[acp] + Malonyl-[acyl-carrier protein] => 3-Oxododecanoyl-[acp]. Reaction R04963.
(18) 3-Oxododecanoyl-[acp] <=> (3R)-3-Hydroxydodecanoyl-[acyl-carrier protein]. (3R)-3-Hydroxydodecanoyl-[acyl-carrier protein] + NADP+ <=> 3-Oxododecanoyl-[acp] + NADPH + H+ (R04964, EC 1.1.1.100). Catalysed by 3-oxoacyl-[acyl-carrier protein] reductase: NLK61_11145.
(19) (3R)-3-Hydroxydodecanoyl-[acyl-carrier protein] <=> trans-Dodec-2-enoyl-[acp]. (3R)-3-Hydroxydodecanoyl-[acyl-carrier protein] <=> trans-Dodec-2-enoyl-[acp] + H2O (R04965, EC 4.2.1.59). Catalysed by 3-hydroxyacyl-[acyl-carrier protein] dehydratase / trans-2-decenoyl-[acyl-carrier protein] isomerase: fabA; 3-hydroxyacyl-[acyl-carrier-protein] dehydratase: fabZ.
(20) trans-Dodec-2-enoyl-[acp] <=> Dodecanoyl-[acyl-carrier protein]. Dodecanoyl-[acyl-carrier protein] + NAD+ <=> trans-Dodec-2-enoyl-[acp] + NADH + H+ (R04724, EC 1.3.1.9). Catalysed by enoyl-[acyl-carrier protein] reductase / trans-2-enoyl-CoA reductase (NAD+): fabV.
(21) Dodecanoyl-[acyl-carrier protein] + Malonyl-[acyl-carrier protein] => 3-Oxotetradecanoyl-[acp]. Reaction R04726.
(22) 3-Oxotetradecanoyl-[acp] <=> (3R)-3-Hydroxytetradecanoyl-[acyl-carrier protein]. (3R)-3-Hydroxytetradecanoyl-[acyl-carrier protein] + NADP+ <=> 3-Oxotetradecanoyl-[acp] + NADPH + H+ (R04566, EC 1.1.1.100). Catalysed by 3-oxoacyl-[acyl-carrier protein] reductase: NLK61_11145.
(23) (3R)-3-Hydroxytetradecanoyl-[acyl-carrier protein] <=> trans-Tetradec-2-enoyl-[acp]. (3R)-3-Hydroxytetradecanoyl-[acyl-carrier protein] <=> trans-Tetradec-2-enoyl-[acp] + H2O (R04568, EC 4.2.1.59). Catalysed by 3-hydroxyacyl-[acyl-carrier protein] dehydratase / trans-2-decenoyl-[acyl-carrier protein] isomerase: fabA; 3-hydroxyacyl-[acyl-carrier-protein] dehydratase: fabZ.
(24) trans-Tetradec-2-enoyl-[acp] <=> Tetradecanoyl-[acp]. Tetradecanoyl-[acp] + NAD+ <=> trans-Tetradec-2-enoyl-[acp] + NADH + H+ (R04966, EC 1.3.1.9). Catalysed by enoyl-[acyl-carrier protein] reductase / trans-2-enoyl-CoA reductase (NAD+): fabV.
(25) Tetradecanoyl-[acp] + Malonyl-[acyl-carrier protein] => 3-Oxohexadecanoyl-[acp]. Reaction R04968.
(26) 3-Oxohexadecanoyl-[acp] <=> (3R)-3-Hydroxypalmitoyl-[acyl-carrier protein]. (3R)-3-Hydroxypalmitoyl-[acyl-carrier protein] + NADP+ <=> 3-Oxohexadecanoyl-[acp] + NADPH + H+ (R04543, EC 1.1.1.100). Catalysed by 3-oxoacyl-[acyl-carrier protein] reductase: NLK61_11145.
(27) (3R)-3-Hydroxypalmitoyl-[acyl-carrier protein] <=> trans-Hexadec-2-enoyl-[acp]. (3R)-3-Hydroxypalmitoyl-[acyl-carrier protein] <=> trans-Hexadec-2-enoyl-[acp] + H2O (R04544, EC 4.2.1.59). Catalysed by 3-hydroxyacyl-[acyl-carrier protein] dehydratase / trans-2-decenoyl-[acyl-carrier protein] isomerase: fabA; 3-hydroxyacyl-[acyl-carrier-protein] dehydratase: fabZ.
(28) trans-Hexadec-2-enoyl-[acp] <=> Hexadecanoyl-[acp]. Hexadecanoyl-[acp] + NAD+ <=> trans-Hexadec-2-enoyl-[acp] + NADH + H+ (R04969, EC 1.3.1.9). Catalysed by enoyl-[acyl-carrier protein] reductase / trans-2-enoyl-CoA reductase (NAD+): fabV.

Further reactions
Acetyl-CoA <=> Malonyl-CoA. ATP + Acetyl-CoA + HCO3- <=> ADP + Orthophosphate + Malonyl-CoA (R00742, EC 6.4.1.2). Catalysed by acetyl-CoA carboxylase carboxyl transferase subunit beta: accD (NLK61_23525); acetyl-CoA carboxylase biotin carboxyl carrier protein: NLK61_24685.
Malonyl-CoA => Malonyl-[acyl-carrier protein]. Malonyl-CoA + Acyl-carrier protein <=> CoA + Malonyl-[acyl-carrier protein] (R01626, EC 2.3.1.39). Catalysed by [acyl-carrier-protein] S-malonyltransferase: fabD (NLK61_05200).
Hexadecanoic acid => Palmitoyl-CoA. ATP + Hexadecanoic acid + CoA <=> AMP + Palmitoyl-CoA + Diphosphate (R01280, EC 6.2.1.3). Catalysed by long-chain-fatty-acid---CoA ligase: fadD2 (NLK61_19800), fadD1 (NLK61_19805), NLK61_28045.
3-Oxoacyl-[acyl-carrier protein] <=> (3R)-3-Hydroxyacyl-[acyl-carrier protein]. (3R)-3-Hydroxyacyl-[acyl-carrier protein] + NADP+ <=> 3-Oxoacyl-[acyl-carrier protein] + NADPH + H+ (R02767, EC 1.1.1.100). Catalysed by 3-oxoacyl-[acyl-carrier protein] reductase: NLK61_11145.
(3R)-3-Hydroxyacyl-[acyl-carrier protein] <=> trans-2,3-Dehydroacyl-[acyl-carrier protein]. (3R)-3-Hydroxyacyl-[acyl-carrier protein] <=> trans-2,3-Dehydroacyl-[acyl-carrier protein] + H2O (R10208, EC 4.2.1.59). Catalysed by 3-hydroxyacyl-[acyl-carrier protein] dehydratase / trans-2-decenoyl-[acyl-carrier protein] isomerase: fabA; 3-hydroxyacyl-[acyl-carrier-protein] dehydratase: fabZ.
trans-2,3-Dehydroacyl-[acyl-carrier protein] <=> Acyl-[acyl-carrier protein]. Acyl-[acyl-carrier protein] + NAD+ <=> trans-2,3-Dehydroacyl-[acyl-carrier protein] + NADH + H+ (R01403, EC 1.3.1.9). Catalysed by enoyl-[acyl-carrier protein] reductase / trans-2-enoyl-CoA reductase (NAD+): fabV.
3-Oxostearoyl-[acp] <=> (3R)-3-Hydroxyoctadecanoyl-[acyl-carrier protein]. 3-Oxostearoyl-[acp] + NADPH + H+ <=> (3R)-3-Hydroxyoctadecanoyl-[acyl-carrier protein] + NADP+ (R07763, EC 1.1.1.100). Catalysed by 3-oxoacyl-[acyl-carrier protein] reductase: NLK61_11145.
(3R)-3-Hydroxyoctadecanoyl-[acyl-carrier protein] <=> (2E)-Octadecenoyl-[acp]. (3R)-3-Hydroxyoctadecanoyl-[acyl-carrier protein] <=> (2E)-Octadecenoyl-[acp] + H2O (R07764, EC 2.3.1.-, 4.2.1.-). Catalysed by 3-hydroxyacyl-[acyl-carrier-protein] dehydratase: fabZ.
trans-Dec-2-enoyl-[acp] <=> cis-Dec-3-enoyl-[acp] (R07639, EC 5.3.3.14). Catalysed by 3-hydroxyacyl-[acyl-carrier protein] dehydratase / trans-2-decenoyl-[acyl-carrier protein] isomerase: fabA.
Long-chain fatty acid => Long-chain acyl-CoA. ATP + Long-chain fatty acid + CoA <=> AMP + Diphosphate + Long-chain acyl-CoA (R00390, EC 6.2.1.3). Catalysed by long-chain-fatty-acid---CoA ligase: fadD2, fadD1, NLK61_28045.

Modules complete in this genome
beta-Oxidation, acyl-CoA synthesis (M00086)
Fatty acid biosynthesis, elongation (M00083)
